RNA degradation - Daphnia magna (water flea)
KEGG pathway dmk03018
Organism: Daphnia magna (water flea) (Eukaryotes > Animals > other Arthropods > Crustaceans)
Derived from the reference map by orthology, which does not show that the pathway is active here.
Class: Genetic Information Processing > Folding, sorting and degradation

Interactions and regulation (reference wiring, genes placed by orthology):
  Key: -> activation, -| inhibition, => induced expression, =| repressed expression, --- binding, -+- dissociation, ..> indirect effect, -/- lost interaction, ... state change.
  PAN2 --- PAN3
  pAbp --- 116929079 [TOB]/116930987 [TOB]/123471040 [TOB]
  pAbp -> PAN3 (binding/association)
  pAbp -> Pop2

Genes:
  Dcps (116928537): m7GpppX diphosphatase [K12584; EC 3.6.1.59]
  116922066: exosome complex component CSL4 isoform X2 [K07573]
  123468770: exosome complex component CSL4-like isoform X1 [K07573]
  Rrp4 (116927659): exosome complex component RRP4 [K03679]
  Rrp40 (116925512): exosome complex component RRP40 [K03681]
  116931883: exosome complex component RRP43 [K12586]
  116936429: exosome complex component MTR3 [K12587]
  Rrp42 (116931263): exosome complex component RRP42 [K12589]
  Ski6 (116917165): exosome complex component RRP41 [K11600]
  Rrp46 (116936635): exosome complex component RRP46 [K12590]
  Rrp45 (116924224): exosome complex component RRP45 [K03678]
  Dis3 (116925798): exosome complex exonuclease RRP44 [K12585; EC 3.1.13.-]
  Rrp6 (116915611): exosome component 10 [K12591; EC 3.1.13.-]
  116926163: exosome component 10 isoform X1 [K12591; EC 3.1.13.-]
  Rrp47 (116917942): nuclear nucleic acid-binding protein C1D [K12592]
  Mpp6 (116920017): M-phase phosphoprotein 6 [K12593]
  116927730: terminal nucleotidyltransferase 4B isoform X1 [K03514; EC 2.7.7.19]
  Mtr4 (116917648): exosome RNA helicase MTR4 isoform X1 [K12598; EC 5.6.2.6]
  tst (116917997): helicase SKI2W [K12599; EC 5.6.2.6]
  116919138: tetratricopeptide repeat protein 37 [K12600]
  116929725: WD repeat-containing protein 61 isoform X1 [K12602]
  twin (116936520): CCR4-NOT transcription complex subunit 6-like isoform X2 [K12603; EC 3.1.13.4]
  Not1 (116924935): CCR4-NOT transcription complex subunit 1 [K12604]
  Not3 (116927424): CCR4-NOT transcription complex subunit 3 isoform X1 [K12580]
  Cnot4 (116916245): uncharacterized protein LOC116916245 isoform X1 [K10643; EC 2.3.2.27]
  Pop2 (116926112): CCR4-NOT transcription complex subunit 7 isoform X1 [K12581]
  116919396: CCR4-NOT transcription complex subunit 9 [K12606]
  Not10 (116917542): CCR4-NOT transcription complex subunit 10-A [K12607]
  116933025: ATP-dependent DNA/RNA helicase DHX36 [K14442; EC 5.6.2.6]
  116925127: poly(A)-specific ribonuclease PARN [K01148; EC 3.1.13.4]
  123475733: poly(A)-specific ribonuclease PARN-like [K01148; EC 3.1.13.4]
  116929079: maternal B9.10 protein [K14443]
  116930987: protein BTG2 [K14443]
  123471040: protein BTG2-like [K14443]
  pAbp (116929824): LOW QUALITY PROTEIN: polyadenylate-binding protein 4-like [K13126]
  PAN2 (116928783): PAN2-PAN3 deadenylation complex catalytic subunit PAN2 isoform X1 [K12571; EC 3.1.13.4]
  PAN3 (116916447): PAN2-PAN3 deadenylation complex subunit pan3 isoform X1 [K12572]
  DCP1 (116924418): mRNA-decapping enzyme 1B isoform X1 [K12610; EC 3.-.-.-]
  DCP2 (116932053): m7GpppN-mRNA hydrolase [K12613; EC 3.6.1.62]
  me31B (116918465): ATP-dependent RNA helicase me31b [K12614; EC 5.6.2.7]
  Edc3 (116918790): enhancer of mRNA-decapping protein 3 [K12615]
  116918285: enhancer of mRNA-decapping protein 4 isoform X1 [K12616]
  Patr-1 (116918885): protein PAT1 homolog 1 [K12617]
  116920786: 5'-3' exoribonuclease 1 isoform X1 [K12618; EC 3.1.13.-]
  Rat1 (116934378): 5'-3' exoribonuclease 2 homolog isoform X1 [K12619; EC 3.1.13.-]
  LSm1 (116916790): U6 snRNA-associated Sm-like protein LSm1 [K12620]
  116933050: U6 snRNA-associated Sm-like protein LSm2 [K12621]
  116922135: U6 snRNA-associated Sm-like protein LSm4 [K12623]
  123466765: LOW QUALITY PROTEIN: U6 snRNA-associated Sm-like protein LSm4 [K12623]
  116928862: U6 snRNA-associated Sm-like protein LSm5 [K12624]
  LSm7 (116931823): U6 snRNA-associated Sm-like protein LSm7 [K12626]
  116924911: U6 snRNA-associated Sm-like protein LSm8 [K12627]
  Eno (116929383): enolase [K01689; EC 4.2.1.11]
  PNPase (116915706): polyribonucleotide nucleotidyltransferase 1, mitochondrial [K00962; EC 2.7.7.8]
  Pfk (116929949): LOW QUALITY PROTEIN: ATP-dependent 6-phosphofructokinase [K00850; EC 2.7.1.11]
  Hsc70-5 (116917549): stress-70 protein, mitochondrial [K04043]
  Hsp60A (116928797): heat shock protein 60A [K04077; EC 5.6.1.7]
